Pathway: Xylene degradation - Mesorhizobium loti NZP2037
KEGG pathway mln00622
Organism: Mesorhizobium loti NZP2037 (Prokaryotes > Bacteria > Alphaproteobacteria > Mesorhizobium)
The steps and any description are KEGG's general ones. This genome's genes are matched to them by orthology.
Class: Metabolism > Xenobiotics biodegradation and metabolism

Reactions:
- 4-Methylcatechol => 2-Hydroxy-5-methyl-cis,cis-muconic semialdehyde. 4-Methylcatechol + Oxygen <=> 2-Hydroxy-5-methyl-cis,cis-muconic semialdehyde (R05295, EC 1.13.11.2). Catalysed by catechol 2,3-dioxygenase: A9174_24495.
- 2-Hydroxy-5-methyl-cis,cis-muconate <=> 2-Oxo-5-methyl-cis-muconate (R05389, EC 5.3.2.6). Catalysed by 4-oxalocrotonate tautomerase: A9174_04960, A9174_16805, A9174_27150.
- 2,3-Dihydroxytoluene => 2-Hydroxy-6-keto-2,4-heptadienoate. 2,3-Dihydroxytoluene + Oxygen <=> 2-Hydroxy-6-keto-2,4-heptadienoate (R04089, EC 1.13.11.2). Catalysed by catechol 2,3-dioxygenase: A9174_24495.
